L-leucine biosynthesis in Wickerhamiella sorbophila

Class: Amino-acid biosynthesis. Proteins placed by automatic annotation (unreviewed entries).

Sub-pathway: L-leucine from 3-methyl-2-oxobutanoate
Step 2 of 4: 3-isopropylmalate dehydratase (EC 4.2.1.33). Genes: B9G98_01654 (A0A2T0FGC9)
  (2R,3S)-3-isopropylmalate = (2S)-2-isopropylmalate [RHEA:32287]
Step 3 of 4: 3-isopropylmalate dehydrogenase (EC 1.1.1.85). Genes: B9G98_02625 (A0A2T0FJ47)
  (2R,3S)-3-isopropylmalate + NAD(+) = 4-methyl-2-oxopentanoate + CO2 + NADH [RHEA:32271]
